Organism: Roseivirga misakiensis. Proteins placed by automatic annotation (unreviewed entries).

Sub-pathway: L-alanine and anthranilate from L-kynurenine
Step 1 of 1: kynureninase (EC 3.7.1.3). Genes: kynU (BFP71_07140, A0A1E5T3C4)
  3-hydroxy-L-kynurenine + H2O = 3-hydroxyanthranilate + L-alanine + H(+) [RHEA:25143]
  L-kynurenine + H2O = anthranilate + L-alanine + H(+) [RHEA:16813]

Pathway: L-kynurenine degradation (amino-acid degradation) in Roseivirga misakiensis.
